One subsystem of 1463165.411 (emmamglass/ProbioticsAndWomensHealth), a genome-scale metabolic model of Klebsiella quasipneumoniae: 7 reactions and 2 genes.
The model file names no subsystems; reactions are grouped by the subsystem or pathway that their identifiers have in BiGG, VMH, KEGG or MetaCyc, so a group may be only a fragment of its pathway.
Gene identifiers with a prefix, such as kpn:KPN_00078, appear to be sequence matches in KEGG and can belong to other species.

1. 2-(2'-methylthio)ethylmalate hydroxymutase, EC 5.4.4.-
   2-(2'-Methylthio)ethylmalate ⇌ 3-(2'-Methylthio)ethylmalate  (cytosol)
   Genes: kpn:KPN_00078

2. 2-(3'-methylthio)heptylmalate hydroxymutase, EC 5.4.4.-
   2-(7'-Methylthio)heptylmalate ⇌ 3-(7'-Methylthio)heptylmalate  (cytosol)
   Genes: kpn:KPN_00078

3. 2-(3'-methylthio)butylmalate hydroxymutase, EC 5.4.4.-
   2-(4'-Methylthio)butylmalate ⇌ 3-(4'-Methylthio)butylmalate  (cytosol)
   Genes: kpn:KPN_00078

4. 2-(3'-methylthio)pentylmalate hydroxymutase, EC 5.4.4.-
   2-(5'-Methylthio)pentylmalate ⇌ 3-(5'-Methylthio)pentylmalate  (cytosol)
   Genes: kpn:KPN_00078

5. 2-(3'-methylthio)hexylmalate hydroxymutase, EC 5.4.4.-
   2-(6'-Methylthio)hexylmalate ⇌ 3-(6'-Methylthio)hexylmalate  (cytosol)
   Genes: kpn:KPN_00078

6. 2-(3'-methylthio)propylmalate hydroxymutase, EC 5.4.4.-
   2-(3'-Methylthio)propylmalate ⇌ 3-(3'-Methylthio)propylmalate  (cytosol)
   Genes: kpn:KPN_00078

7. L-methionine:2-oxo-acid aminotransferase, EC 2.6.1.-, 2.6.1.88
   2-Oxo acid + L-Methionine ⇌ 4-methylthio 2-oxobutyrate + L-Amino acid  (cytosol)
   Genes: kqu:AVR78_11895

Genes: kpn:KPN_00078, kqu:AVR78_11895

Subsystem: Glucosinolate biosynthesis